MapMan bin: Enzyme classification > EC_4 lyases
Species: Musa acuminata
Database: MapMan bin assignment (PLAZA 5.0)
Identifier: 50.4
Parent bin: Enzyme classification
Child terms with annotated genes: Enzyme classification > EC_4 lyases > EC_4.1 carbon-carbon lyase (1); Enzyme classification > EC_4 lyases > EC_4.2 carbon-oxygen lyase (24); Enzyme classification > EC_4 lyases > EC_4.3 carbon-nitrogen lyase (7); Enzyme classification > EC_4 lyases > EC_4.4 carbon-sulfur lyase (4); Enzyme classification > EC_4 lyases > EC_4.6 phosphorus-oxygen lyase (1)

Enzyme classification > EC_4 lyases > EC_4.1 carbon-carbon lyase (1):
Ma11_g25040

Enzyme classification > EC_4 lyases > EC_4.2 carbon-oxygen lyase (24):
Ma00_g03950, Ma00_g04510, Ma01_g03570, Ma03_g32370, Ma04_g07650, Ma04_g07670, Ma05_g21200, Ma06_g06740, Ma06_g25690, Ma06_g25710, Ma06_g34890, Ma07_g18550, Ma07_g18580, Ma07_g18610, Ma07_g18620, Ma07_g18630, Ma07_g18680, Ma07_g20650, Ma07_g27250, Ma10_g20860, Ma10_g20870, Ma10_g30650, Ma11_g02450, Ma11_g20920

Enzyme classification > EC_4 lyases > EC_4.3 carbon-nitrogen lyase (7):
Ma02_g01270, Ma11_g20580, Ma08_g04620, Ma11_g08920, Ma05_g05060, Ma03_g06190, Ma03_g32020

Enzyme classification > EC_4 lyases > EC_4.4 carbon-sulfur lyase (4):
Ma03_g12030 Ma01_g12130 Ma05_g13700 Ma11_g11270

Enzyme classification > EC_4 lyases > EC_4.6 phosphorus-oxygen lyase (1):
Ma05_g03200
